Pathway: Sesquiterpenoid and triterpenoid biosynthesis - Parastagonospora nodorum
KEGG pathway pno00909
Organism: Parastagonospora nodorum (Eukaryotes > Fungi > Ascomycetes > Dothideomycetes)
Derived from the reference map by orthology, which does not show that the pathway is active here.
Class: Metabolism > Metabolism of terpenoids and polyketides

Sesquiterpenoids (C15 terpenoids) are a group of terpenoids consisting of three isoprene units. They are derive from farnesyl diphosphate (FPP) and can be cyclized to produce various skeletal structures. Sesquiterpenoid biosynthesis begins with the loss of diphosphate from FPP under the action of sesquiterpene synthesis enzymes, generating an allylic cation that is highly susceptible to intramolecular attacks. Cyclization of the farnesyl cation may take place onto either of the remaining double bonds with the result that 6-, 10-, or 11-membered rings may be formed. Many sesquiterpenoids have been isolated from plants, fungi, marine organisms, and Streptomyces species. This map shows a few examples of acyclic and cyclic sesquiterpenoids.

[Reactions]
- trans,trans-Farnesyl diphosphate => Presqualene diphosphate. 2 trans,trans-Farnesyl diphosphate <=> Diphosphate + Presqualene diphosphate (R00702, EC 2.5.1.21). Catalysed by farnesyl-diphosphate farnesyltransferase: SNOG_00755.
- Presqualene diphosphate => Squalene. Presqualene diphosphate + NADPH + H+ <=> Diphosphate + Squalene + NADP+ (R02872, EC 2.5.1.21). Catalysed by farnesyl-diphosphate farnesyltransferase: SNOG_00755.
- Squalene => (S)-2,3-Epoxysqualene. Squalene + Oxygen + [Reduced NADPH---hemoprotein reductase] <=> (S)-2,3-Epoxysqualene + [Oxidized NADPH---hemoprotein reductase] + H2O (R02874, EC 1.14.14.17). Catalysed by squalene monooxygenase: SNOG_12929.

[Compounds on the reference map, across all species]
trans,trans-Farnesyl diphosphate; Squalene; (S)-2,3-Epoxysqualene; (2E,6E)-Farnesol; Pentalenene; Trichodiene; Aristolochene; (2Z,6E)-Farnesol; Presqualene diphosphate; 2-trans,6-trans-Farnesal; PR-toxin; Nivalenol; Tetrahymanol; Diplopterol; Diploptene; delta-Cadinene; Gossypol; alpha-Amyrin; beta-Amyrin; Lupeol; Taraxerol; Costunolide; Capsidiol; beta-Caryophyllene; alpha-Farnesene; beta-Farnesene; Germacrene B; Humulene; Longifolene; Nerolidol; beta-Selinene; Solavetivone; Vetispiradiene; Amorpha-4,11-diene; (+)-Germacrene A; (-)-Germacrene D; (1E,4S,5E,7R)-Germacra-1(10),5-dien-11-ol; (+)-epi-Isozizaene; Geosmin; (S)-beta-Bisabolene; gamma-Bisabolene; gamma-Humulene; (+)-Valencene; (5S)-Albaflavenol; Albaflavenone; (5R)-Albaflavenol; 8-epi-Cedrol; Germacra-1(10),4,11(13)-trien-12-ol; Germacrene A acid; 5-Epiaristolochene; Solavetivol; 24-Hydroxy-beta-amyrin; (+)-alpha-Santalene; (+)-alpha-Barbatene; (+)-delta-Selinene; (3R,6E)-Nerolidol; Germacrene C; (E)-gamma-Bisabolene; (E)-alpha-Bisabolene; (S)-beta-Macrocarpene; cis-Muurola-3,5-diene; Patchoulol; Isomultiflorenol; Cucurbitadienol; Protostadienol; Arabidiol; Dammarenediol-II; Thalianol; Germanicol; Dammara-20,24-diene; Camelliol C; Lupan-3beta,20-diol; (+)-beta-Chamigrene; Parkeol; Pentalen-13-al; (+)-beta-Caryophyllene; (+)-Caryolan-1-ol; 7-epi-alpha-Selinene; 5-epi-alpha-Selinene; Avermitilol; Achilleol B; alpha-seco-Amyrin; Marneral; beta-seco-Amyrin; Tirucalla-7,24-dien-3beta-ol; Baruol; (E)-2-epi-beta-Caryophyllene; (+)-epi-alpha-Bisabolol; (+)-Thujopsene

[Related pathways]
- Steroid biosynthesis; Terpenoid backbone biosynthesis
